A KEGG organism pathway
Organism: Blastococcus sp. PRF04-17 (Prokaryotes > Bacteria > Actinomycetota > Blastococcus)
Genes are placed on KEGG's reference pathway by orthology. The organism may not use every step.

Genes
* MVA48_06475: DEDD exonuclease domain-containing protein [K02342; EC 2.7.7.7]
* dnaE (MVA48_05880): DNA polymerase III subunit alpha [K02337; EC 2.7.7.7]
* MVA48_13995: DNA polymerase III subunit gamma and tau [K02343; EC 2.7.7.7]
* MVA48_13480: DNA polymerase III subunit delta' [K02341; EC 2.7.7.7]
* MVA48_08145: DNA polymerase III subunit delta [K02340; EC 2.7.7.7]
* dnaN (MVA48_16355): DNA polymerase III subunit beta [K02338; EC 2.7.7.7]
* MVA48_16545: replicative DNA helicase [K02314; EC 5.6.2.3]
* dnaG (MVA48_07875): DNA primase [K02316; EC 2.7.7.101]
* MVA48_04650: single-stranded DNA-binding protein [K03111]
* MVA48_16530: single-stranded DNA-binding protein [K03111]
* MVA48_07035: bifunctional RNase H/acid phosphatase [K22316; EC 3.1.26.4, 3.1.3.73]
* MVA48_21820: ribonuclease HII [K03470; EC 3.1.26.4]
* ligA (MVA48_21345): NAD-dependent DNA ligase LigA [K01972; EC 6.5.1.2]

Name of this pathway: DNA replication - Blastococcus sp. PRF04-17
KEGG pathway blap03030
Class: Genetic Information Processing > Replication and repair
